Organism: Aegilops tauschii
Source: MapMan bin assignment (PLAZA 5.0)

Genes assigned to this bin (5):
AET4Gv20218500, AET4Gv20218900, AET7Gv20117400, AET7Gv20367900, AET7Gv21272300

MapMan bin: RNA biosynthesis > transcriptional regulation > transcriptional repression > LEUNIG-SEUSS repressor complex > adapter component SEU/SLK
Identifier: 15.5.51.6.2
Parent bin: RNA biosynthesis > transcriptional regulation > transcriptional repression > LEUNIG-SEUSS repressor complex
